S phase

Organism: Nelumbo nucifera
Source: Plant Reactome R-NNU-9675781; GO: mitotic S phase (GO:0000084)

Inferred computationally, by protein orthology, from the curated rice pathway; names of forms and residue numbers follow that pathway's proteins.

Parent pathway: Mitosis
Contains the pathways:
- Synthesis of DNA

Genes (sub-pathways included) (20): NNU_02636-RA, NNU_02637-RA, NNU_03541-RA, NNU_03740-RA, NNU_05874-RA, NNU_05967-RA, NNU_06068-RA, NNU_06437-RA, NNU_07426-RA, NNU_07908-RA, NNU_08228-RA, NNU_10121-RA, NNU_11847-RA, NNU_12456-RA, NNU_13589-RA, NNU_17389-RA, NNU_18636-RA, NNU_21830-RA, NNU_25420-RA, NNU_25604-RA